Organism: Niveispirillum cyanobacteriorum. Proteins placed by automatic annotation (unreviewed entries).

Sub-pathway: isocitrate from oxaloacetate
Step 1 of 2: citrate synthase (unknown stereospecificity) (EC 2.3.3.16); citrate (Si)-synthase (EC 2.3.3.1). Genes: gltA (C0V82_05990, A0A2K9N9R6), C0V82_23935 (A0A2K9NK53)
  oxaloacetate + acetyl-CoA + H2O = citrate + CoA + H(+) [RHEA:16845]
Step 1 of 2: citrate synthase (unknown stereospecificity) (EC 2.3.3.16); citrate (Si)-synthase (EC 2.3.3.1); 2-methylcitrate synthase (EC 2.3.3.5). Genes: C0V82_17965 (A0A2K9NGQ0)
  oxaloacetate + acetyl-CoA + H2O = citrate + CoA + H(+) [RHEA:16845]
  propanoyl-CoA + oxaloacetate + H2O = (2S,3S)-2-methylcitrate + CoA + H(+) [RHEA:23780]
Step 2 of 2: aconitate hydratase (EC 4.2.1.3); 2-methylisocitrate dehydratase (EC 4.2.1.99). Genes: acnA (C0V82_09315, A0A2K9NB93)
  citrate = D-threo-isocitrate [RHEA:10336]
  (2S,3R)-3-hydroxybutane-1,2,3-tricarboxylate = 2-methyl-cis-aconitate + H2O [RHEA:17941]

Sub-pathway: succinate from succinyl-CoA (ligase route)
Step 1 of 1: succinate--CoA ligase (ADP-forming) (EC 6.2.1.5); succinate--CoA ligase (GDP-forming) (EC 6.2.1.4). Genes: sucD (C0V82_10465, A0A2K9NBX2)
  succinate + ATP + CoA = succinyl-CoA + ADP + phosphate [RHEA:17661]
  GTP + succinate + CoA = succinyl-CoA + GDP + phosphate [RHEA:22120]
Step 1 of 1: succinate--CoA ligase (ADP-forming) (EC 6.2.1.5); succinate--CoA ligase (GDP-forming) (EC 6.2.1.4); malate--CoA ligase (EC 6.2.1.9). Genes: sucC (C0V82_10460, A0A2K9NBT5)
  succinate + ATP + CoA = succinyl-CoA + ADP + phosphate [RHEA:17661]
  GTP + succinate + CoA = succinyl-CoA + GDP + phosphate [RHEA:22120]
  (S)-malate + ATP + CoA = (S)-malyl-CoA + ADP + phosphate [RHEA:26193]

Sub-pathway: fumarate from succinate (eukaryal route)
Step 1 of 1: succinate dehydrogenase (EC 1.3.5.1). Genes: C0V82_07070 (A0A2K9NA87), C0V82_07075 (A0A2K9NCV7)
  a quinone + succinate = fumarate + a quinol [RHEA:40523]

Sub-pathway: (S)-malate from fumarate
Step 1 of 1: fumarate hydratase (EC 4.2.1.2). Genes: fumC (C0V82_07815, A0A2K9NAN6)
  (S)-malate = fumarate + H2O [RHEA:12460]

Not placed at a step:
Other members. Genes: sdhD (C0V82_07065, A0A2K9NF44), C0V82_23940 (A0A2K9NK06), C0V82_22510 (A0A2K9NLA8)

Pathway: tricarboxylic acid cycle (carbohydrate metabolism) in Niveispirillum cyanobacteriorum.
